Organism: Marchantia polymorpha
Source: MapMan bin assignment (PLAZA 5.0)

Genes assigned to this bin (2):
- Mapoly0016s0144
- Mapoly0090s0032

MapMan bin: Protein modification > cysteine disulfide formation > endoplasmic reticulum > protein disulfide isomerase (PDI-A)
Identifier: 18.12.1.5
Parent bin: Protein modification > cysteine disulfide formation > endoplasmic reticulum
